Organism: Sphingopyxis panaciterrulae. Proteins placed by automatic annotation (unreviewed entries).

Member: glucose-6-phosphate isomerase (EC 5.3.1.9). Genes: pgi (FHR21_002287, A0A7W9B630)
  alpha-D-glucose 6-phosphate = beta-D-fructose 6-phosphate [RHEA:11816]
Member: triose-phosphate isomerase (EC 5.3.1.1). Genes: tpiA (FHR21_002240, A0A7W9B6E8)
  D-glyceraldehyde 3-phosphate = dihydroxyacetone phosphate [RHEA:18585]
Member: phosphoenolpyruvate carboxykinase (ATP) (EC 4.1.1.49). Genes: pckA (FHR21_001103, A0A7W9B3W6)
  oxaloacetate + ATP = phosphoenolpyruvate + ADP + CO2 [RHEA:18617]
Member: pyruvate carboxylase (EC 6.4.1.1). Genes: FHR21_004005 (A0A7W9ESC9)
  hydrogencarbonate + pyruvate + ATP = oxaloacetate + ADP + phosphate + H(+) [RHEA:20844]

Pathway: gluconeogenesis (carbohydrate biosynthesis) in Sphingopyxis panaciterrulae.
